Biotin biosynthesis in Neptunicella marina

Class: Cofactor biosynthesis. Proteins placed by automatic annotation (unreviewed entries).

Sub-pathway: 7,8-diaminononanoate from 8-amino-7-oxononanoate (SAM route)
Step 1 of 1: adenosylmethionine--8-amino-7-oxononanoate transaminase (EC 2.6.1.62). Genes: bioA (H8B19_00330, A0A8J6IR37)
  (8S)-8-amino-7-oxononanoate + S-adenosyl-L-methionine = S-adenosyl-4-methylsulfanyl-2-oxobutanoate + (7R,8S)-7,8-diammoniononanoate [RHEA:16861]

Sub-pathway: biotin from 7,8-diaminononanoate
Step 1 of 2: dethiobiotin synthase (EC 6.3.3.3). Genes: bioD (H8B19_00310, A0A8J6IRK6)
  (7R,8S)-7,8-diammoniononanoate + CO2 + ATP = (4R,5S)-dethiobiotin + ADP + phosphate + 3 H(+) [RHEA:15805]
Step 2 of 2: biotin synthase (EC 2.8.1.6). Genes: bioB (H8B19_00325, A0A8J6IPK5)
  (4R,5S)-dethiobiotin + (sulfur carrier)-SH + 2 reduced [2Fe-2S]-[ferredoxin] + 2 S-adenosyl-L-methionine = (sulfur carrier)-H + biotin + 2 5'-deoxyadenosine + 2 L-methionine + 2 oxidized [2Fe-2S]-[ferredoxin] [RHEA:22060]

Not placed at a step:
Member: malonyl-[acyl-carrier protein] O-methyltransferase (EC 2.1.1.197). Genes: bioC (H8B19_00315, A0A8J6IR53)
  malonyl-[ACP] + S-adenosyl-L-methionine = malonyl-[ACP] methyl ester + S-adenosyl-L-homocysteine [RHEA:17105]
Member: pimeloyl-[acyl-carrier protein] methyl ester esterase (EC 3.1.1.85). Genes: bioH (H8B19_08585, A0A8J6IU31)
  6-carboxyhexanoyl-[ACP] methyl ester + H2O = 6-carboxyhexanoyl-[ACP] + methanol + H(+) [RHEA:42700]
